Glycerolipid metabolism in Homo sapiens

Class: Lipid metabolism. Proteins placed by automatic annotation (unreviewed entries).

Member: diacylglycerol kinase (ATP) (EC 2.7.1.107). Genes: B4DYW1, DGKH (A0A0D9SFR6)
  a 1,2-diacyl-sn-glycerol + ATP = a 1,2-diacyl-sn-glycero-3-phosphate + ADP + H(+) [RHEA:10272]
  1,2-di-(9Z-octadecenoyl)-sn-glycerol + ATP = 1,2-di-(9Z-octadecenoyl)-sn-glycero-3-phosphate + ADP + H(+) [RHEA:40327]
Member: diacylglycerol kinase (ATP) (EC 2.7.1.107); acylglycerol kinase (EC 2.7.1.94); ceramide kinase (EC 2.7.1.138). Genes: AGK (A0A3B3ITD0)
  a 1,2-diacyl-sn-glycerol + ATP = a 1,2-diacyl-sn-glycero-3-phosphate + ADP + H(+) [RHEA:10272]
  1,2-di-(9Z-octadecenoyl)-sn-glycerol + ATP = 1,2-di-(9Z-octadecenoyl)-sn-glycero-3-phosphate + ADP + H(+) [RHEA:40327]
  a monoacylglycerol + ATP = a monoacyl-sn-glycero-3-phosphate + ADP + H(+) [RHEA:19293]
  1-hexadecanoyl-sn-glycerol + ATP = 1-hexadecanoyl-sn-glycero-3-phosphate + ADP + H(+) [RHEA:43308]
  N-(hexanoyl)sphing-4-enine + ATP = N-hexanoylsphing-4-enine 1-phosphate + ADP + H(+) [RHEA:43312]
  2-(5Z,8Z,11Z,14Z-eicosatetraenoyl)-glycerol + ATP = 2-(5Z,8Z,11Z,14Z-eicosatetraenoyl)-sn-glycero-3-phosphate + ADP + H(+) [RHEA:43316]
  1-(9Z-octadecenoyl)-sn-glycerol + ATP = 1-(9Z-octadecenoyl)-sn-glycero-3-phosphate + ADP + H(+) [RHEA:41079]
  a 1-acyl-sn-glycerol + ATP = a 1-acyl-sn-glycero-3-phosphate + ADP + H(+) [RHEA:33747]
  1-(5Z,8Z,11Z,14Z-eicosatetraenoyl)-sn-glycerol + ATP = 1-(5Z,8Z,11Z,14Z-eicosatetraenoyl)-sn-glycero-3-phosphate + ADP + H(+) [RHEA:43328]
  an N-acylsphing-4-enine + ATP = an N-acylsphing-4-enine 1-phosphate + ADP + H(+) [RHEA:17929]
  a 2-acylglycerol + ATP = a 2-acyl-sn-glycerol 3-phosphate + ADP + H(+) [RHEA:39847]
Member: diacylglycerol kinase (ATP) (EC 2.7.1.107); ceramide kinase (EC 2.7.1.138); acylglycerol kinase (EC 2.7.1.94). Genes: B4E2Z8
  a 1,2-diacyl-sn-glycerol + ATP = a 1,2-diacyl-sn-glycero-3-phosphate + ADP + H(+) [RHEA:10272]
  1,2-di-(9Z-octadecenoyl)-sn-glycerol + ATP = 1,2-di-(9Z-octadecenoyl)-sn-glycero-3-phosphate + ADP + H(+) [RHEA:40327]
  a 2-acylglycerol + ATP = a 2-acyl-sn-glycerol 3-phosphate + ADP + H(+) [RHEA:39847]
  1-hexadecanoyl-sn-glycerol + ATP = 1-hexadecanoyl-sn-glycero-3-phosphate + ADP + H(+) [RHEA:43308]
  N-(hexanoyl)sphing-4-enine + ATP = N-hexanoylsphing-4-enine 1-phosphate + ADP + H(+) [RHEA:43312]
  2-(5Z,8Z,11Z,14Z-eicosatetraenoyl)-glycerol + ATP = 2-(5Z,8Z,11Z,14Z-eicosatetraenoyl)-sn-glycero-3-phosphate + ADP + H(+) [RHEA:43316]
  1-(9Z-octadecenoyl)-sn-glycerol + ATP = 1-(9Z-octadecenoyl)-sn-glycero-3-phosphate + ADP + H(+) [RHEA:41079]
  an N-acylsphing-4-enine + ATP = an N-acylsphing-4-enine 1-phosphate + ADP + H(+) [RHEA:17929]
  a 1-acyl-sn-glycerol + ATP = a 1-acyl-sn-glycero-3-phosphate + ADP + H(+) [RHEA:33747]
  1-(5Z,8Z,11Z,14Z-eicosatetraenoyl)-sn-glycerol + ATP = 1-(5Z,8Z,11Z,14Z-eicosatetraenoyl)-sn-glycero-3-phosphate + ADP + H(+) [RHEA:43328]
  a monoacylglycerol + ATP = a monoacyl-sn-glycero-3-phosphate + ADP + H(+) [RHEA:19293]
Member: diacylglycerol kinase (ATP) (EC 2.7.1.107). Genes: DGKI (E7EWQ4)
  a 1,2-diacyl-sn-glycerol + ATP = a 1,2-diacyl-sn-glycero-3-phosphate + ADP + H(+) [RHEA:10272]
  1,2-di-(9Z-octadecenoyl)-sn-glycerol + ATP = 1,2-di-(9Z-octadecenoyl)-sn-glycero-3-phosphate + ADP + H(+) [RHEA:40327]
  1-octadecanoyl-2-(5Z,8Z,11Z,14Z-eicosatetraenoyl)-sn-glycerol + ATP = 1-octadecanoyl-2-(5Z,8Z,11Z,14Z-eicosatetraenoyl)-sn-glycero-3-phosphate + ADP + H(+) [RHEA:40323]
Member: diacylglycerol kinase (ATP) (EC 2.7.1.107). Genes: Q59GE2
  a 1,2-diacyl-sn-glycerol + ATP = a 1,2-diacyl-sn-glycero-3-phosphate + ADP + H(+) [RHEA:10272]
  1,2-di-(9Z-octadecenoyl)-sn-glycerol + ATP = 1,2-di-(9Z-octadecenoyl)-sn-glycero-3-phosphate + ADP + H(+) [RHEA:40327]
  1-octadecanoyl-2-(5Z,8Z,11Z,14Z-eicosatetraenoyl)-sn-glycerol + ATP = 1-octadecanoyl-2-(5Z,8Z,11Z,14Z-eicosatetraenoyl)-sn-glycero-3-phosphate + ADP + H(+) [RHEA:40323]
  1-octadecanoyl-2-(9Z,12Z)-octadecadienoyl-sn-glycerol + ATP = 1-octadecanoyl-2-(9Z,12Z-octadecadienoyl)-sn-glycero-3-phosphate + ADP + H(+) [RHEA:40339]
Member: diacylglycerol kinase (ATP) (EC 2.7.1.107). Genes: DGKE (hCG_32229, A1L4Q0), Q59FU4
  a 1,2-diacyl-sn-glycerol + ATP = a 1,2-diacyl-sn-glycero-3-phosphate + ADP + H(+) [RHEA:10272]
  1,2-di-(9Z-octadecenoyl)-sn-glycerol + ATP = 1,2-di-(9Z-octadecenoyl)-sn-glycero-3-phosphate + ADP + H(+) [RHEA:40327]
  1-octadecanoyl-2-(5Z,8Z,11Z,14Z-eicosatetraenoyl)-sn-glycerol + ATP = 1-octadecanoyl-2-(5Z,8Z,11Z,14Z-eicosatetraenoyl)-sn-glycero-3-phosphate + ADP + H(+) [RHEA:40323]
  1-octadecanoyl-2-(9Z,12Z)-octadecadienoyl-sn-glycerol + ATP = 1-octadecanoyl-2-(9Z,12Z-octadecadienoyl)-sn-glycero-3-phosphate + ADP + H(+) [RHEA:40339]
  1-eicosanoyl-2-(5Z,8Z,11Z,14Z)-eicosatetraenoyl-sn-glycerol + ATP = 1-eicosanoyl-2-(5Z,8Z,11Z,14Z)-eicosatetraenoyl-sn-glycero-3-phosphate + ADP + H(+) [RHEA:40331]
  1-hexadecanoyl-2-(5Z,8Z,11Z,14Z-eicosatetraenoyl)-sn-glycerol + ATP = 1-hexadecanoyl-2-(5Z,8Z,11Z,14Z-eicosatetraenoyl)-sn-glycero-3-phosphate + ADP + H(+) [RHEA:40335]
  1,2-di-(5Z,8Z,11Z,14Z)-eicosatetraenoyl-sn-glycerol + ATP = 1,2-di-(5Z,8Z,11Z,14Z)-eicosatetraenoyl-sn-glycero-3-phosphate + ADP + H(+) [RHEA:40351]
  1,2-di-(9Z,12Z-octadecadienoyl)-sn-glycerol + ATP = 1,2-di-(9Z,12Z-octadecadienoyl)-sn-glycero-3-phosphate + ADP + H(+) [RHEA:40355]
Member: diacylglycerol kinase (ATP) (EC 2.7.1.107); alkylglycerol kinase (EC 2.7.1.93). Genes: Q59FF7
  a 1,2-diacyl-sn-glycerol + ATP = a 1,2-diacyl-sn-glycero-3-phosphate + ADP + H(+) [RHEA:10272]
  1,2-di-(9Z-octadecenoyl)-sn-glycerol + ATP = 1,2-di-(9Z-octadecenoyl)-sn-glycero-3-phosphate + ADP + H(+) [RHEA:40327]
  1-octadecanoyl-2-(5Z,8Z,11Z,14Z-eicosatetraenoyl)-sn-glycerol + ATP = 1-octadecanoyl-2-(5Z,8Z,11Z,14Z-eicosatetraenoyl)-sn-glycero-3-phosphate + ADP + H(+) [RHEA:40323]
  1-O-hexadecyl-2-acetyl-sn-glycerol + ATP = 1-O-hexadecyl-2-acetyl-sn-glycero-3-phosphate + ADP + H(+) [RHEA:41676]
  1-O-hexadecyl-sn-glycerol + ATP = 1-O-hexadecyl-sn-glycero-3-phosphate + ADP + H(+) [RHEA:41672]
  a 1-O-alkyl-sn-glycerol + ATP = a 1-O-alkyl-sn-glycero-3-phosphate + ADP + H(+) [RHEA:16937]
  1-O-alkyl-2-acyl-sn-glycerol + ATP = 1-O-alkyl-2-acyl-sn-glycero-3-phosphate + ADP + H(+) [RHEA:44072]
Member: diacylglycerol kinase (ATP) (EC 2.7.1.107). Genes: Q59GS6
  a 1,2-diacyl-sn-glycerol + ATP = a 1,2-diacyl-sn-glycero-3-phosphate + ADP + H(+) [RHEA:10272]
  1,2-di-(9Z-octadecenoyl)-sn-glycerol + ATP = 1,2-di-(9Z-octadecenoyl)-sn-glycero-3-phosphate + ADP + H(+) [RHEA:40327]
  1-octadecanoyl-2-(5Z,8Z,11Z,14Z-eicosatetraenoyl)-sn-glycerol + ATP = 1-octadecanoyl-2-(5Z,8Z,11Z,14Z-eicosatetraenoyl)-sn-glycero-3-phosphate + ADP + H(+) [RHEA:40323]
  1,2-didecanoyl-sn-glycerol + ATP = 1,2-didecanoyl-sn-glycero-3-phosphate + ADP + H(+) [RHEA:43428]
Member: diacylglycerol kinase (ATP) (EC 2.7.1.107). Genes: DGKB (B5MBY2), B7Z9A9
  a 1,2-diacyl-sn-glycerol + ATP = a 1,2-diacyl-sn-glycero-3-phosphate + ADP + H(+) [RHEA:10272]
  1,2-di-(9Z-octadecenoyl)-sn-glycerol + ATP = 1,2-di-(9Z-octadecenoyl)-sn-glycero-3-phosphate + ADP + H(+) [RHEA:40327]
  1-octadecanoyl-2-(5Z,8Z,11Z,14Z-eicosatetraenoyl)-sn-glycerol + ATP = 1-octadecanoyl-2-(5Z,8Z,11Z,14Z-eicosatetraenoyl)-sn-glycero-3-phosphate + ADP + H(+) [RHEA:40323]
  1,2-didecanoyl-sn-glycerol + ATP = 1,2-didecanoyl-sn-glycero-3-phosphate + ADP + H(+) [RHEA:43428]
  1-octadecanoyl-2-(9Z,12Z)-octadecadienoyl-sn-glycerol + ATP = 1-octadecanoyl-2-(9Z,12Z-octadecadienoyl)-sn-glycero-3-phosphate + ADP + H(+) [RHEA:40339]
Member: diacylglycerol kinase (ATP) (EC 2.7.1.107); alkylglycerol kinase (EC 2.7.1.93). Genes: DGKZ (E9PNL8)
  a 1,2-diacyl-sn-glycerol + ATP = a 1,2-diacyl-sn-glycero-3-phosphate + ADP + H(+) [RHEA:10272]
  1,2-di-(9Z-octadecenoyl)-sn-glycerol + ATP = 1,2-di-(9Z-octadecenoyl)-sn-glycero-3-phosphate + ADP + H(+) [RHEA:40327]
  1-octadecanoyl-2-(5Z,8Z,11Z,14Z-eicosatetraenoyl)-sn-glycerol + ATP = 1-octadecanoyl-2-(5Z,8Z,11Z,14Z-eicosatetraenoyl)-sn-glycero-3-phosphate + ADP + H(+) [RHEA:40323]
  1,2-didecanoyl-sn-glycerol + ATP = 1,2-didecanoyl-sn-glycero-3-phosphate + ADP + H(+) [RHEA:43428]
  1-O-alkyl-2-acyl-sn-glycerol + ATP = 1-O-alkyl-2-acyl-sn-glycero-3-phosphate + ADP + H(+) [RHEA:44072]
  a 1-O-alkyl-sn-glycerol + ATP = a 1-O-alkyl-sn-glycero-3-phosphate + ADP + H(+) [RHEA:16937]
  1-O-hexadecyl-2-acetyl-sn-glycerol + ATP = 1-O-hexadecyl-2-acetyl-sn-glycero-3-phosphate + ADP + H(+) [RHEA:41676]
  1-O-hexadecyl-sn-glycerol + ATP = 1-O-hexadecyl-sn-glycero-3-phosphate + ADP + H(+) [RHEA:41672]
  1-O-hexadecyl-2-(5Z,8Z,11Z,14Z-eicosatetraenoyl)-sn-glycerol + ATP = 1-O-hexadecyl-2-(5Z,8Z,11Z,14Z-eicosatetraenoyl)-sn-glycero-3-phosphate + ADP + H(+) [RHEA:40403]
  1-hexadecanoyl-2-(9Z-octadecenoyl)-sn-glycerol + ATP = 1-hexadecanoyl-2-(9Z-octadecenoyl)-sn-glycero-3-phosphate + ADP + H(+) [RHEA:43416]
  1-O-hexadecyl-2-(9Z-octadecenoyl)-sn-glycerol + ATP = 1-O-hexadecyl-2-(9Z-octadecenoyl)-sn-glycero-3-phosphate + ADP + H(+) [RHEA:40407]
  1-hexadecanoyl-2-(5Z,8Z,11Z,14Z-eicosatetraenoyl)-sn-glycerol + ATP = 1-hexadecanoyl-2-(5Z,8Z,11Z,14Z-eicosatetraenoyl)-sn-glycero-3-phosphate + ADP + H(+) [RHEA:40335]
  1-eicosanoyl-2-(5Z,8Z,11Z,14Z)-eicosatetraenoyl-sn-glycerol + ATP = 1-eicosanoyl-2-(5Z,8Z,11Z,14Z)-eicosatetraenoyl-sn-glycero-3-phosphate + ADP + H(+) [RHEA:40331]
  1,2-di-(5Z,8Z,11Z,14Z)-eicosatetraenoyl-sn-glycerol + ATP = 1,2-di-(5Z,8Z,11Z,14Z)-eicosatetraenoyl-sn-glycero-3-phosphate + ADP + H(+) [RHEA:40351]
  1,2-ditetradecanoyl-sn-glycerol + ATP = 1,2-ditetradecanoyl-sn-glycero-3-phosphate + ADP + H(+) [RHEA:43444]
  1-octadecanoyl-2-(9Z-octadecenoyl)-sn-glycerol + ATP = 1-octadecanoyl-2-(9Z-octadecenoyl)-sn-glycero-3-phosphate + ADP + H(+) [RHEA:43424]
  1-(9Z-octadecenoyl)-2-hexadecanoyl-sn-glycerol + ATP = 1-(9Z)-octadecenoyl-2-hexadecanoyl-sn-glycero-3-phosphate + ADP + H(+) [RHEA:43420]
  1-octadecanoyl-2-(4Z,7Z,10Z,13Z,16Z,19Z-docosahexaenoyl)-sn-glycerol + ATP = 1-octadecanoyl-2-(4Z,7Z,10Z,13Z,16Z,19Z-docosahexaenoyl)-sn-glycero-3-phosphate + ADP + H(+) [RHEA:40359]
Member: diacylglycerol kinase (ATP) (EC 2.7.1.107); ceramide kinase (EC 2.7.1.138); acylglycerol kinase (EC 2.7.1.94). Genes: AGK (A0A3B3ITV0)
  a 1,2-diacyl-sn-glycerol + ATP = a 1,2-diacyl-sn-glycero-3-phosphate + ADP + H(+) [RHEA:10272]
  1,2-di-(9Z-octadecenoyl)-sn-glycerol + ATP = 1,2-di-(9Z-octadecenoyl)-sn-glycero-3-phosphate + ADP + H(+) [RHEA:40327]
  1-hexadecanoyl-sn-glycerol + ATP = 1-hexadecanoyl-sn-glycero-3-phosphate + ADP + H(+) [RHEA:43308]
  N-(hexanoyl)sphing-4-enine + ATP = N-hexanoylsphing-4-enine 1-phosphate + ADP + H(+) [RHEA:43312]
  2-(5Z,8Z,11Z,14Z-eicosatetraenoyl)-glycerol + ATP = 2-(5Z,8Z,11Z,14Z-eicosatetraenoyl)-sn-glycero-3-phosphate + ADP + H(+) [RHEA:43316]
  a 2-acylglycerol + ATP = a 2-acyl-sn-glycerol 3-phosphate + ADP + H(+) [RHEA:39847]
  an N-acylsphing-4-enine + ATP = an N-acylsphing-4-enine 1-phosphate + ADP + H(+) [RHEA:17929]
  1-(9Z-octadecenoyl)-sn-glycerol + ATP = 1-(9Z-octadecenoyl)-sn-glycero-3-phosphate + ADP + H(+) [RHEA:41079]
  a 1-acyl-sn-glycerol + ATP = a 1-acyl-sn-glycero-3-phosphate + ADP + H(+) [RHEA:33747]
  1-(5Z,8Z,11Z,14Z-eicosatetraenoyl)-sn-glycerol + ATP = 1-(5Z,8Z,11Z,14Z-eicosatetraenoyl)-sn-glycero-3-phosphate + ADP + H(+) [RHEA:43328]
  a monoacylglycerol + ATP = a monoacyl-sn-glycero-3-phosphate + ADP + H(+) [RHEA:19293]
Member: diacylglycerol kinase (ATP) (EC 2.7.1.107); ceramide kinase (EC 2.7.1.138); acylglycerol kinase (EC 2.7.1.94). Genes: AGK (E9PC15)
  a 1,2-diacyl-sn-glycerol + ATP = a 1,2-diacyl-sn-glycero-3-phosphate + ADP + H(+) [RHEA:10272]
  1,2-di-(9Z-octadecenoyl)-sn-glycerol + ATP = 1,2-di-(9Z-octadecenoyl)-sn-glycero-3-phosphate + ADP + H(+) [RHEA:40327]
  1-hexadecanoyl-sn-glycerol + ATP = 1-hexadecanoyl-sn-glycero-3-phosphate + ADP + H(+) [RHEA:43308]
  N-(hexanoyl)sphing-4-enine + ATP = N-hexanoylsphing-4-enine 1-phosphate + ADP + H(+) [RHEA:43312]
  2-(5Z,8Z,11Z,14Z-eicosatetraenoyl)-glycerol + ATP = 2-(5Z,8Z,11Z,14Z-eicosatetraenoyl)-sn-glycero-3-phosphate + ADP + H(+) [RHEA:43316]
  1-(9Z-octadecenoyl)-sn-glycerol + ATP = 1-(9Z-octadecenoyl)-sn-glycero-3-phosphate + ADP + H(+) [RHEA:41079]
  an N-acylsphing-4-enine + ATP = an N-acylsphing-4-enine 1-phosphate + ADP + H(+) [RHEA:17929]
  a monoacylglycerol + ATP = a monoacyl-sn-glycero-3-phosphate + ADP + H(+) [RHEA:19293]
  a 1-acyl-sn-glycerol + ATP = a 1-acyl-sn-glycero-3-phosphate + ADP + H(+) [RHEA:33747]
  1-(5Z,8Z,11Z,14Z-eicosatetraenoyl)-sn-glycerol + ATP = 1-(5Z,8Z,11Z,14Z-eicosatetraenoyl)-sn-glycero-3-phosphate + ADP + H(+) [RHEA:43328]
  a 2-acylglycerol + ATP = a 2-acyl-sn-glycerol 3-phosphate + ADP + H(+) [RHEA:39847]
Member: diacylglycerol kinase (ATP) (EC 2.7.1.107). Genes: A8K0I1, DGKA (H0YJH4), DGKE (I3L112)
  1,2-di-(9Z-octadecenoyl)-sn-glycerol + ATP = 1,2-di-(9Z-octadecenoyl)-sn-glycero-3-phosphate + ADP + H(+) [RHEA:40327]
  a 1,2-diacyl-sn-glycerol + ATP = a 1,2-diacyl-sn-glycero-3-phosphate + ADP + H(+) [RHEA:10272]
Member: diacylglycerol kinase (ATP) (EC 2.7.1.107); ceramide kinase (EC 2.7.1.138); acylglycerol kinase (EC 2.7.1.94). Genes: AGK (A0A3B3ISZ0)
  1,2-di-(9Z-octadecenoyl)-sn-glycerol + ATP = 1,2-di-(9Z-octadecenoyl)-sn-glycero-3-phosphate + ADP + H(+) [RHEA:40327]
  a 1,2-diacyl-sn-glycerol + ATP = a 1,2-diacyl-sn-glycero-3-phosphate + ADP + H(+) [RHEA:10272]
  a 2-acylglycerol + ATP = a 2-acyl-sn-glycerol 3-phosphate + ADP + H(+) [RHEA:39847]
  an N-acylsphing-4-enine + ATP = an N-acylsphing-4-enine 1-phosphate + ADP + H(+) [RHEA:17929]
  a monoacylglycerol + ATP = a monoacyl-sn-glycero-3-phosphate + ADP + H(+) [RHEA:19293]
  a 1-acyl-sn-glycerol + ATP = a 1-acyl-sn-glycero-3-phosphate + ADP + H(+) [RHEA:33747]
  1-(5Z,8Z,11Z,14Z-eicosatetraenoyl)-sn-glycerol + ATP = 1-(5Z,8Z,11Z,14Z-eicosatetraenoyl)-sn-glycero-3-phosphate + ADP + H(+) [RHEA:43328]
  1-hexadecanoyl-sn-glycerol + ATP = 1-hexadecanoyl-sn-glycero-3-phosphate + ADP + H(+) [RHEA:43308]
  N-(hexanoyl)sphing-4-enine + ATP = N-hexanoylsphing-4-enine 1-phosphate + ADP + H(+) [RHEA:43312]
  2-(5Z,8Z,11Z,14Z-eicosatetraenoyl)-glycerol + ATP = 2-(5Z,8Z,11Z,14Z-eicosatetraenoyl)-sn-glycero-3-phosphate + ADP + H(+) [RHEA:43316]
  1-(9Z-octadecenoyl)-sn-glycerol + ATP = 1-(9Z-octadecenoyl)-sn-glycero-3-phosphate + ADP + H(+) [RHEA:41079]
Member: diacylglycerol kinase (ATP) (EC 2.7.1.107); ceramide kinase (EC 2.7.1.138); acylglycerol kinase (EC 2.7.1.94). Genes: AGK (A0A3B3ISY9)
  1,2-di-(9Z-octadecenoyl)-sn-glycerol + ATP = 1,2-di-(9Z-octadecenoyl)-sn-glycero-3-phosphate + ADP + H(+) [RHEA:40327]
  a 1,2-diacyl-sn-glycerol + ATP = a 1,2-diacyl-sn-glycero-3-phosphate + ADP + H(+) [RHEA:10272]
  a 2-acylglycerol + ATP = a 2-acyl-sn-glycerol 3-phosphate + ADP + H(+) [RHEA:39847]
  an N-acylsphing-4-enine + ATP = an N-acylsphing-4-enine 1-phosphate + ADP + H(+) [RHEA:17929]
  a 1-acyl-sn-glycerol + ATP = a 1-acyl-sn-glycero-3-phosphate + ADP + H(+) [RHEA:33747]
  1-(5Z,8Z,11Z,14Z-eicosatetraenoyl)-sn-glycerol + ATP = 1-(5Z,8Z,11Z,14Z-eicosatetraenoyl)-sn-glycero-3-phosphate + ADP + H(+) [RHEA:43328]
  a monoacylglycerol + ATP = a monoacyl-sn-glycero-3-phosphate + ADP + H(+) [RHEA:19293]
  1-(9Z-octadecenoyl)-sn-glycerol + ATP = 1-(9Z-octadecenoyl)-sn-glycero-3-phosphate + ADP + H(+) [RHEA:41079]
  1-hexadecanoyl-sn-glycerol + ATP = 1-hexadecanoyl-sn-glycero-3-phosphate + ADP + H(+) [RHEA:43308]
  N-(hexanoyl)sphing-4-enine + ATP = N-hexanoylsphing-4-enine 1-phosphate + ADP + H(+) [RHEA:43312]
  2-(5Z,8Z,11Z,14Z-eicosatetraenoyl)-glycerol + ATP = 2-(5Z,8Z,11Z,14Z-eicosatetraenoyl)-sn-glycero-3-phosphate + ADP + H(+) [RHEA:43316]
Member: diacylglycerol kinase (ATP) (EC 2.7.1.107); acylglycerol kinase (EC 2.7.1.94); ceramide kinase (EC 2.7.1.138). Genes: AGK (E9PG39)
  1,2-di-(9Z-octadecenoyl)-sn-glycerol + ATP = 1,2-di-(9Z-octadecenoyl)-sn-glycero-3-phosphate + ADP + H(+) [RHEA:40327]
  a 1,2-diacyl-sn-glycerol + ATP = a 1,2-diacyl-sn-glycero-3-phosphate + ADP + H(+) [RHEA:10272]
  a 2-acylglycerol + ATP = a 2-acyl-sn-glycerol 3-phosphate + ADP + H(+) [RHEA:39847]
  a monoacylglycerol + ATP = a monoacyl-sn-glycero-3-phosphate + ADP + H(+) [RHEA:19293]
  an N-acylsphing-4-enine + ATP = an N-acylsphing-4-enine 1-phosphate + ADP + H(+) [RHEA:17929]
  1-hexadecanoyl-sn-glycerol + ATP = 1-hexadecanoyl-sn-glycero-3-phosphate + ADP + H(+) [RHEA:43308]
  N-(hexanoyl)sphing-4-enine + ATP = N-hexanoylsphing-4-enine 1-phosphate + ADP + H(+) [RHEA:43312]
  2-(5Z,8Z,11Z,14Z-eicosatetraenoyl)-glycerol + ATP = 2-(5Z,8Z,11Z,14Z-eicosatetraenoyl)-sn-glycero-3-phosphate + ADP + H(+) [RHEA:43316]
  1-(9Z-octadecenoyl)-sn-glycerol + ATP = 1-(9Z-octadecenoyl)-sn-glycero-3-phosphate + ADP + H(+) [RHEA:41079]
  a 1-acyl-sn-glycerol + ATP = a 1-acyl-sn-glycero-3-phosphate + ADP + H(+) [RHEA:33747]
  1-(5Z,8Z,11Z,14Z-eicosatetraenoyl)-sn-glycerol + ATP = 1-(5Z,8Z,11Z,14Z-eicosatetraenoyl)-sn-glycero-3-phosphate + ADP + H(+) [RHEA:43328]
Member: diacylglycerol kinase (ATP) (EC 2.7.1.107). Genes: B7Z8F6
  1,2-di-(9Z-octadecenoyl)-sn-glycerol + ATP = 1,2-di-(9Z-octadecenoyl)-sn-glycero-3-phosphate + ADP + H(+) [RHEA:40327]
  a 1,2-diacyl-sn-glycerol + ATP = a 1,2-diacyl-sn-glycero-3-phosphate + ADP + H(+) [RHEA:10272]
  1-octadecanoyl-2-(5Z,8Z,11Z,14Z-eicosatetraenoyl)-sn-glycerol + ATP = 1-octadecanoyl-2-(5Z,8Z,11Z,14Z-eicosatetraenoyl)-sn-glycero-3-phosphate + ADP + H(+) [RHEA:40323]
Member: diacylglycerol kinase (ATP) (EC 2.7.1.107). Genes: DGKI (E7EM72)
  1,2-di-(9Z-octadecenoyl)-sn-glycerol + ATP = 1,2-di-(9Z-octadecenoyl)-sn-glycero-3-phosphate + ADP + H(+) [RHEA:40327]
  a 1,2-diacyl-sn-glycerol + ATP = a 1,2-diacyl-sn-glycero-3-phosphate + ADP + H(+) [RHEA:10272]
  1-octadecanoyl-2-(5Z,8Z,11Z,14Z-eicosatetraenoyl)-sn-glycerol + ATP = 1-octadecanoyl-2-(5Z,8Z,11Z,14Z-eicosatetraenoyl)-sn-glycero-3-phosphate + ADP + H(+) [RHEA:40323]
  1-octadecanoyl-2-(9Z,12Z)-octadecadienoyl-sn-glycerol + ATP = 1-octadecanoyl-2-(9Z,12Z-octadecadienoyl)-sn-glycero-3-phosphate + ADP + H(+) [RHEA:40339]
Member: diacylglycerol kinase (ATP) (EC 2.7.1.107); alkylglycerol kinase (EC 2.7.1.93). Genes: E9KL49
  1,2-di-(9Z-octadecenoyl)-sn-glycerol + ATP = 1,2-di-(9Z-octadecenoyl)-sn-glycero-3-phosphate + ADP + H(+) [RHEA:40327]
  a 1,2-diacyl-sn-glycerol + ATP = a 1,2-diacyl-sn-glycero-3-phosphate + ADP + H(+) [RHEA:10272]
  1-octadecanoyl-2-(5Z,8Z,11Z,14Z-eicosatetraenoyl)-sn-glycerol + ATP = 1-octadecanoyl-2-(5Z,8Z,11Z,14Z-eicosatetraenoyl)-sn-glycero-3-phosphate + ADP + H(+) [RHEA:40323]
  1-O-hexadecyl-sn-glycerol + ATP = 1-O-hexadecyl-sn-glycero-3-phosphate + ADP + H(+) [RHEA:41672]
  1-O-alkyl-2-acyl-sn-glycerol + ATP = 1-O-alkyl-2-acyl-sn-glycero-3-phosphate + ADP + H(+) [RHEA:44072]
  1-O-hexadecyl-2-acetyl-sn-glycerol + ATP = 1-O-hexadecyl-2-acetyl-sn-glycero-3-phosphate + ADP + H(+) [RHEA:41676]
  a 1-O-alkyl-sn-glycerol + ATP = a 1-O-alkyl-sn-glycero-3-phosphate + ADP + H(+) [RHEA:16937]
Member: diacylglycerol kinase (ATP) (EC 2.7.1.107); alkylglycerol kinase (EC 2.7.1.93). Genes: DGKQ (H0YA20)
  1,2-di-(9Z-octadecenoyl)-sn-glycerol + ATP = 1,2-di-(9Z-octadecenoyl)-sn-glycero-3-phosphate + ADP + H(+) [RHEA:40327]
  a 1,2-diacyl-sn-glycerol + ATP = a 1,2-diacyl-sn-glycero-3-phosphate + ADP + H(+) [RHEA:10272]
  1-octadecanoyl-2-(5Z,8Z,11Z,14Z-eicosatetraenoyl)-sn-glycerol + ATP = 1-octadecanoyl-2-(5Z,8Z,11Z,14Z-eicosatetraenoyl)-sn-glycero-3-phosphate + ADP + H(+) [RHEA:40323]
  1-O-hexadecyl-2-acetyl-sn-glycerol + ATP = 1-O-hexadecyl-2-acetyl-sn-glycero-3-phosphate + ADP + H(+) [RHEA:41676]
  1-O-alkyl-2-acyl-sn-glycerol + ATP = 1-O-alkyl-2-acyl-sn-glycero-3-phosphate + ADP + H(+) [RHEA:44072]
  1-O-hexadecyl-sn-glycerol + ATP = 1-O-hexadecyl-sn-glycero-3-phosphate + ADP + H(+) [RHEA:41672]
  a 1-O-alkyl-sn-glycerol + ATP = a 1-O-alkyl-sn-glycero-3-phosphate + ADP + H(+) [RHEA:16937]
Member: diacylglycerol kinase (ATP) (EC 2.7.1.107). Genes: B7Z951, DGKG (Q2M589)
  1,2-di-(9Z-octadecenoyl)-sn-glycerol + ATP = 1,2-di-(9Z-octadecenoyl)-sn-glycero-3-phosphate + ADP + H(+) [RHEA:40327]
  a 1,2-diacyl-sn-glycerol + ATP = a 1,2-diacyl-sn-glycero-3-phosphate + ADP + H(+) [RHEA:10272]
  1-octadecanoyl-2-(5Z,8Z,11Z,14Z-eicosatetraenoyl)-sn-glycerol + ATP = 1-octadecanoyl-2-(5Z,8Z,11Z,14Z-eicosatetraenoyl)-sn-glycero-3-phosphate + ADP + H(+) [RHEA:40323]
  1,2-didecanoyl-sn-glycerol + ATP = 1,2-didecanoyl-sn-glycero-3-phosphate + ADP + H(+) [RHEA:43428]
Member: diacylglycerol kinase (ATP) (EC 2.7.1.107); alkylglycerol kinase (EC 2.7.1.93). Genes: DGKA (G3V4E1)
  1,2-di-(9Z-octadecenoyl)-sn-glycerol + ATP = 1,2-di-(9Z-octadecenoyl)-sn-glycero-3-phosphate + ADP + H(+) [RHEA:40327]
  a 1,2-diacyl-sn-glycerol + ATP = a 1,2-diacyl-sn-glycero-3-phosphate + ADP + H(+) [RHEA:10272]
  1-octadecanoyl-2-(5Z,8Z,11Z,14Z-eicosatetraenoyl)-sn-glycerol + ATP = 1-octadecanoyl-2-(5Z,8Z,11Z,14Z-eicosatetraenoyl)-sn-glycero-3-phosphate + ADP + H(+) [RHEA:40323]
  1,2-didecanoyl-sn-glycerol + ATP = 1,2-didecanoyl-sn-glycero-3-phosphate + ADP + H(+) [RHEA:43428]
  a 1-O-alkyl-sn-glycerol + ATP = a 1-O-alkyl-sn-glycero-3-phosphate + ADP + H(+) [RHEA:16937]
  1-O-alkyl-2-acyl-sn-glycerol + ATP = 1-O-alkyl-2-acyl-sn-glycero-3-phosphate + ADP + H(+) [RHEA:44072]
  1-O-hexadecyl-2-acetyl-sn-glycerol + ATP = 1-O-hexadecyl-2-acetyl-sn-glycero-3-phosphate + ADP + H(+) [RHEA:41676]
  1-O-hexadecyl-sn-glycerol + ATP = 1-O-hexadecyl-sn-glycero-3-phosphate + ADP + H(+) [RHEA:41672]
  1-O-hexadecyl-2-(5Z,8Z,11Z,14Z-eicosatetraenoyl)-sn-glycerol + ATP = 1-O-hexadecyl-2-(5Z,8Z,11Z,14Z-eicosatetraenoyl)-sn-glycero-3-phosphate + ADP + H(+) [RHEA:40403]
  1-hexadecanoyl-2-(9Z-octadecenoyl)-sn-glycerol + ATP = 1-hexadecanoyl-2-(9Z-octadecenoyl)-sn-glycero-3-phosphate + ADP + H(+) [RHEA:43416]
  1-O-hexadecyl-2-(9Z-octadecenoyl)-sn-glycerol + ATP = 1-O-hexadecyl-2-(9Z-octadecenoyl)-sn-glycero-3-phosphate + ADP + H(+) [RHEA:40407]
  1,2-dihexadecanoyl-sn-glycerol + ATP = 1,2-dihexadecanoyl-sn-glycero-3-phosphate + ADP + H(+) [RHEA:63324]
  2-(9Z-octadecenoyl)-glycerol + ATP = 2-(9Z-octadecenoyl)-sn-glycero-3-phosphate + ADP + H(+) [RHEA:63328]
Member: diacylglycerol kinase (ATP) (EC 2.7.1.107). Genes: DGKB (B7ZL83)
  1,2-di-(9Z-octadecenoyl)-sn-glycerol + ATP = 1,2-di-(9Z-octadecenoyl)-sn-glycero-3-phosphate + ADP + H(+) [RHEA:40327]
  a 1,2-diacyl-sn-glycerol + ATP = a 1,2-diacyl-sn-glycero-3-phosphate + ADP + H(+) [RHEA:10272]
  1-octadecanoyl-2-(5Z,8Z,11Z,14Z-eicosatetraenoyl)-sn-glycerol + ATP = 1-octadecanoyl-2-(5Z,8Z,11Z,14Z-eicosatetraenoyl)-sn-glycero-3-phosphate + ADP + H(+) [RHEA:40323]
  1,2-didecanoyl-sn-glycerol + ATP = 1,2-didecanoyl-sn-glycero-3-phosphate + ADP + H(+) [RHEA:43428]
  1-octadecanoyl-2-(9Z,12Z)-octadecadienoyl-sn-glycerol + ATP = 1-octadecanoyl-2-(9Z,12Z-octadecadienoyl)-sn-glycero-3-phosphate + ADP + H(+) [RHEA:40339]
Member: diacylglycerol kinase (ATP) (EC 2.7.1.107); alkylglycerol kinase (EC 2.7.1.93). Genes: Q6ZT25
  1,2-di-(9Z-octadecenoyl)-sn-glycerol + ATP = 1,2-di-(9Z-octadecenoyl)-sn-glycero-3-phosphate + ADP + H(+) [RHEA:40327]
  a 1,2-diacyl-sn-glycerol + ATP = a 1,2-diacyl-sn-glycero-3-phosphate + ADP + H(+) [RHEA:10272]
  1-octadecanoyl-2-(5Z,8Z,11Z,14Z-eicosatetraenoyl)-sn-glycerol + ATP = 1-octadecanoyl-2-(5Z,8Z,11Z,14Z-eicosatetraenoyl)-sn-glycero-3-phosphate + ADP + H(+) [RHEA:40323]
  1,2-didecanoyl-sn-glycerol + ATP = 1,2-didecanoyl-sn-glycero-3-phosphate + ADP + H(+) [RHEA:43428]
  1-O-hexadecyl-sn-glycerol + ATP = 1-O-hexadecyl-sn-glycero-3-phosphate + ADP + H(+) [RHEA:41672]
  a 1-O-alkyl-sn-glycerol + ATP = a 1-O-alkyl-sn-glycero-3-phosphate + ADP + H(+) [RHEA:16937]
  1-O-hexadecyl-2-acetyl-sn-glycerol + ATP = 1-O-hexadecyl-2-acetyl-sn-glycero-3-phosphate + ADP + H(+) [RHEA:41676]
  1-O-alkyl-2-acyl-sn-glycerol + ATP = 1-O-alkyl-2-acyl-sn-glycero-3-phosphate + ADP + H(+) [RHEA:44072]
  1-O-hexadecyl-2-(9Z-octadecenoyl)-sn-glycerol + ATP = 1-O-hexadecyl-2-(9Z-octadecenoyl)-sn-glycero-3-phosphate + ADP + H(+) [RHEA:40407]
  1-O-hexadecyl-2-(5Z,8Z,11Z,14Z-eicosatetraenoyl)-sn-glycerol + ATP = 1-O-hexadecyl-2-(5Z,8Z,11Z,14Z-eicosatetraenoyl)-sn-glycero-3-phosphate + ADP + H(+) [RHEA:40403]
  1-hexadecanoyl-2-(9Z-octadecenoyl)-sn-glycerol + ATP = 1-hexadecanoyl-2-(9Z-octadecenoyl)-sn-glycero-3-phosphate + ADP + H(+) [RHEA:43416]
  1,2-di-(5Z,8Z,11Z,14Z)-eicosatetraenoyl-sn-glycerol + ATP = 1,2-di-(5Z,8Z,11Z,14Z)-eicosatetraenoyl-sn-glycero-3-phosphate + ADP + H(+) [RHEA:40351]
  1-eicosanoyl-2-(5Z,8Z,11Z,14Z)-eicosatetraenoyl-sn-glycerol + ATP = 1-eicosanoyl-2-(5Z,8Z,11Z,14Z)-eicosatetraenoyl-sn-glycero-3-phosphate + ADP + H(+) [RHEA:40331]
  1-hexadecanoyl-2-(5Z,8Z,11Z,14Z-eicosatetraenoyl)-sn-glycerol + ATP = 1-hexadecanoyl-2-(5Z,8Z,11Z,14Z-eicosatetraenoyl)-sn-glycero-3-phosphate + ADP + H(+) [RHEA:40335]
  1,2-ditetradecanoyl-sn-glycerol + ATP = 1,2-ditetradecanoyl-sn-glycero-3-phosphate + ADP + H(+) [RHEA:43444]
  1-(9Z-octadecenoyl)-2-hexadecanoyl-sn-glycerol + ATP = 1-(9Z)-octadecenoyl-2-hexadecanoyl-sn-glycero-3-phosphate + ADP + H(+) [RHEA:43420]
  1-octadecanoyl-2-(4Z,7Z,10Z,13Z,16Z,19Z-docosahexaenoyl)-sn-glycerol + ATP = 1-octadecanoyl-2-(4Z,7Z,10Z,13Z,16Z,19Z-docosahexaenoyl)-sn-glycero-3-phosphate + ADP + H(+) [RHEA:40359]
  1-octadecanoyl-2-(9Z-octadecenoyl)-sn-glycerol + ATP = 1-octadecanoyl-2-(9Z-octadecenoyl)-sn-glycero-3-phosphate + ADP + H(+) [RHEA:43424]
Member: diacylglycerol kinase (ATP) (EC 2.7.1.107); alkylglycerol kinase (EC 2.7.1.93). Genes: A0A140VKC1
  1,2-di-(9Z-octadecenoyl)-sn-glycerol + ATP = 1,2-di-(9Z-octadecenoyl)-sn-glycero-3-phosphate + ADP + H(+) [RHEA:40327]
  a 1,2-diacyl-sn-glycerol + ATP = a 1,2-diacyl-sn-glycero-3-phosphate + ADP + H(+) [RHEA:10272]
  1-octadecanoyl-2-(5Z,8Z,11Z,14Z-eicosatetraenoyl)-sn-glycerol + ATP = 1-octadecanoyl-2-(5Z,8Z,11Z,14Z-eicosatetraenoyl)-sn-glycero-3-phosphate + ADP + H(+) [RHEA:40323]
  1-O-alkyl-2-acyl-sn-glycerol + ATP = 1-O-alkyl-2-acyl-sn-glycero-3-phosphate + ADP + H(+) [RHEA:44072]
  1-O-hexadecyl-2-acetyl-sn-glycerol + ATP = 1-O-hexadecyl-2-acetyl-sn-glycero-3-phosphate + ADP + H(+) [RHEA:41676]
  a 1-O-alkyl-sn-glycerol + ATP = a 1-O-alkyl-sn-glycero-3-phosphate + ADP + H(+) [RHEA:16937]
  1-O-hexadecyl-sn-glycerol + ATP = 1-O-hexadecyl-sn-glycero-3-phosphate + ADP + H(+) [RHEA:41672]
Member: diacylglycerol kinase (ATP) (EC 2.7.1.107); acylglycerol kinase (EC 2.7.1.94); ceramide kinase (EC 2.7.1.138). Genes: B4DR72
  1,2-di-(9Z-octadecenoyl)-sn-glycerol + ATP = 1,2-di-(9Z-octadecenoyl)-sn-glycero-3-phosphate + ADP + H(+) [RHEA:40327]
  a 1,2-diacyl-sn-glycerol + ATP = a 1,2-diacyl-sn-glycero-3-phosphate + ADP + H(+) [RHEA:10272]
  1-(9Z-octadecenoyl)-sn-glycerol + ATP = 1-(9Z-octadecenoyl)-sn-glycero-3-phosphate + ADP + H(+) [RHEA:41079]
  1-hexadecanoyl-sn-glycerol + ATP = 1-hexadecanoyl-sn-glycero-3-phosphate + ADP + H(+) [RHEA:43308]
  N-(hexanoyl)sphing-4-enine + ATP = N-hexanoylsphing-4-enine 1-phosphate + ADP + H(+) [RHEA:43312]
  2-(5Z,8Z,11Z,14Z-eicosatetraenoyl)-glycerol + ATP = 2-(5Z,8Z,11Z,14Z-eicosatetraenoyl)-sn-glycero-3-phosphate + ADP + H(+) [RHEA:43316]
  a 2-acylglycerol + ATP = a 2-acyl-sn-glycerol 3-phosphate + ADP + H(+) [RHEA:39847]
  a monoacylglycerol + ATP = a monoacyl-sn-glycero-3-phosphate + ADP + H(+) [RHEA:19293]
  an N-acylsphing-4-enine + ATP = an N-acylsphing-4-enine 1-phosphate + ADP + H(+) [RHEA:17929]
  a 1-acyl-sn-glycerol + ATP = a 1-acyl-sn-glycero-3-phosphate + ADP + H(+) [RHEA:33747]
  1-(5Z,8Z,11Z,14Z-eicosatetraenoyl)-sn-glycerol + ATP = 1-(5Z,8Z,11Z,14Z-eicosatetraenoyl)-sn-glycero-3-phosphate + ADP + H(+) [RHEA:43328]
Member: diacylglycerol O-acyltransferase (EC 2.3.1.20); retinol O-fatty-acyltransferase (EC 2.3.1.76). Genes: DGAT1 (Q9BRH5)
  1-O-(9Z-octadecyl)-3-(9Z-octadecenoyl)-glycerol + (9Z)-octadecenoyl-CoA = 1-O-(9Z-octadecenyl)-2,3-di-(9Z-octadecenoyl)glycerol + CoA [RHEA:55344]
  hexadecane-1,2-diol + hexadecanoyl-CoA = 2-hydroxyhexadecyl hexadecanoate + CoA [RHEA:38171]
  1,3-di-(9Z-octadecenoyl)-glycerol + (9Z)-octadecenoyl-CoA = 1,2,3-tri-(9Z-octadecenoyl)-glycerol + CoA [RHEA:38435]
  2,3-di-(9Z)-octadecenoyl-sn-glycerol + (9Z)-octadecenoyl-CoA = 1,2,3-tri-(9Z-octadecenoyl)-glycerol + CoA [RHEA:38439]
  1,2-di-(9Z-octadecenoyl)-sn-glycerol + hexadecanoyl-CoA = 1,2-di-(9Z)-octadecenoyl-3-hexadecanoyl-sn-glycerol + CoA [RHEA:38163]
  all-trans-retinol + hexadecanoyl-CoA = all-trans-retinyl hexadecanoate + CoA [RHEA:38175]
  an acyl-CoA + a 1,2-diacyl-sn-glycerol = a triacyl-sn-glycerol + CoA [RHEA:10868]
  1-O-(9Z-octadecenyl)-glycerol + (9Z)-octadecenoyl-CoA = 1-O-(9Z-octadecyl)-3-(9Z-octadecenoyl)-glycerol + CoA [RHEA:55340]
  all-trans-retinol + an acyl-CoA = an all-trans-retinyl ester + CoA [RHEA:11488]
  2-(9Z-octadecenoyl)-glycerol + hexadecanoyl-CoA = 1-hexadecanoyl-2-(9Z-octadecenoyl)-sn-glycerol + CoA [RHEA:38071]
  1,2-di-(9Z-octadecenoyl)-glycerol + (9Z)-octadecenoate + H(+) = 1,2,3-tri-(9Z-octadecenoyl)-glycerol + H2O [RHEA:38379]
  hexadecane-1,2-diol + 2 hexadecanoyl-CoA = 1,2-O,O-dihexadecanoyl-1,2-hexadecanediol + 2 CoA [RHEA:38211]
  13-cis-retinol + hexadecanoyl-CoA = 13-cis-retinyl hexadecanoate + CoA [RHEA:55296]
  2-(9Z-octadecenoyl)-glycerol + (9Z)-octadecenoyl-CoA = 1,2-di-(9Z-octadecenoyl)-sn-glycerol + CoA [RHEA:37911]
  1-(9Z-octadecenoyl)-glycerol + (9Z)-octadecenoyl-CoA = 1,2-di-(9Z-octadecenoyl)-glycerol + CoA [RHEA:37915]
  hexadecan-1-ol + hexadecanoyl-CoA = hexadecyl hexadecanoate + CoA [RHEA:38167]
  1,2-di-(9Z-octadecenoyl)-sn-glycerol + (9Z)-octadecenoyl-CoA = 1,2,3-tri-(9Z-octadecenoyl)-glycerol + CoA [RHEA:38219]
  1-octadecanoyl-2-(5Z,8Z,11Z,14Z-eicosatetraenoyl)-sn-glycerol + (9Z)-octadecenoyl-CoA = 1-octadecanoyl-2-(5Z,8Z,11Z,14Z)-eicosatetraenoyl-3-(9Z)-octadecenoyl-sn-glycerol + CoA [RHEA:38307]
Other members. Genes: AGK (A0A0G2JLD0)
